# MLOC_65876 targets

Organism: Hordeum vulgare
Source: PlantRegMap
Method: promoter scan with the factor's binding motif, no further support

Genes with the motif in their promoter (166):
MLOC_12614, MLOC_59969, MLOC_37038, MLOC_55013, MLOC_59368, MLOC_21496, MLOC_66893, MLOC_10312, MLOC_54597, MLOC_52640, MLOC_14928, MLOC_52748, MLOC_27257, MLOC_34562, MLOC_35512, MLOC_64225, MLOC_59158, MLOC_72721, MLOC_5286, MLOC_12885, MLOC_57836, MLOC_66445, MLOC_14062, MLOC_12769, MLOC_14582,
MLOC_68389, MLOC_53529, MLOC_12293, MLOC_72445, MLOC_39115, MLOC_36397, MLOC_38039, MLOC_73657, MLOC_1677, MLOC_68409, MLOC_61579, MLOC_57518, MLOC_15738, MLOC_9719, MLOC_65731, MLOC_21938, MLOC_80485, MLOC_66349, MLOC_7185, MLOC_72461, MLOC_74954, MLOC_10563, MLOC_69175, MLOC_74726, MLOC_72217,
MLOC_25172, MLOC_53739, MLOC_55679, MLOC_74560, MLOC_13819, MLOC_18379, MLOC_80137, MLOC_69120, MLOC_79077, MLOC_4030, MLOC_53568, MLOC_6021, MLOC_284, MLOC_59979, MLOC_68758, MLOC_21966, MLOC_14430, MLOC_54574, MLOC_46828, MLOC_58597, MLOC_57217, MLOC_51619, MLOC_39637, MLOC_25063, MLOC_63502,
MLOC_6766, MLOC_37161, MLOC_64391, MLOC_2439, MLOC_68035, MLOC_53964, MLOC_58281, MLOC_74836, MLOC_60158, MLOC_44420, MLOC_51887, MLOC_79674, MLOC_7126, MLOC_73646, MLOC_74207, MLOC_65753, MLOC_4280, MLOC_39198, MLOC_55677, MLOC_23320, MLOC_65591, MLOC_25316, MLOC_63457, MLOC_50582, MLOC_37997,
MLOC_21155, MLOC_52287, MLOC_68121, MLOC_63764, MLOC_61817, MLOC_28718, MLOC_54459, MLOC_15492, MLOC_16905, MLOC_11404, MLOC_10834, MLOC_21122, MLOC_23954, MLOC_61024, MLOC_8115, MLOC_64257, MLOC_11113, MLOC_4078, MLOC_66888, MLOC_25218, MLOC_66585, MLOC_72002, MLOC_64627, MLOC_71026, MLOC_16572,
MLOC_15107, MLOC_23688, MLOC_62326, MLOC_10811, MLOC_32074, MLOC_68643, MLOC_52596, MLOC_70308, MLOC_75138, MLOC_57810, MLOC_73234, MLOC_13463, MLOC_78209, MLOC_67286, MLOC_25696, MLOC_8221, MLOC_19234, MLOC_46305, MLOC_62363, MLOC_72899, MLOC_36656, MLOC_24216, MLOC_47994, MLOC_15333, MLOC_52244,
MLOC_5512, MLOC_38949, MLOC_9832, MLOC_12131, MLOC_3698, MLOC_78198, MLOC_3938, MLOC_6921, MLOC_62371, MLOC_80591, MLOC_67266, MLOC_54234, MLOC_13679, MLOC_24780, MLOC_35019, MLOC_76989
